Organism: Homo sapiens

Predicted complexes listed under this subunit:
- ENDOV, [this subunit] [hu.MAP3]
- SEPHS1, [this subunit] [hu.MAP3]
- UROS, ENDOV, [this subunit] [hu.MAP3]
- SEPHS1, ENDOV, [this subunit] [hu.MAP3]
- CCL22, SEPHS1, [this subunit] [hu.MAP3]
- SEPHS1, [this subunit], FAM86C1P [hu.MAP3]
- FAM86B1, [this subunit], FAM86C1P [hu.MAP3]
- ZBTB39, FAM86B1, [this subunit], FAM86C1P [hu.MAP3]

Subunit: SEPHS2